Organism: Enterococcus columbae DSM 7374 = ATCC 51263. Proteins placed by automatic annotation (unreviewed entries).

Sub-pathway: L-homoserine from L-aspartate
Step 1 of 3: aspartate kinase (EC 2.7.2.4). Genes: I568_00604 (S1NEM4)
  L-aspartate + ATP = 4-phospho-L-aspartate + ADP [RHEA:23776]
Step 2 of 3: aspartate-semialdehyde dehydrogenase (EC 1.2.1.11). Genes: asd (I568_01726, S0KBE3)
  L-aspartate 4-semialdehyde + phosphate + NADP(+) = 4-phospho-L-aspartate + NADPH + H(+) [RHEA:24284]
Step 3 of 3: homoserine dehydrogenase (EC 1.1.1.3). Genes: I568_00812 (S0KT42)
  L-homoserine + NADP(+) = L-aspartate 4-semialdehyde + NADPH + H(+) [RHEA:15761]

Sub-pathway: L-methionine from L-homocysteine (MetE route)
Step 1 of 1: 5-methyltetrahydropteroyltriglutamate--homocysteine S-methyltransferase (EC 2.1.1.14). Genes: metE (I568_01991, S0KHU6)
  5-methyltetrahydropteroyltri-L-glutamate + L-homocysteine = tetrahydropteroyltri-L-glutamate + L-methionine [RHEA:21196]

Sub-pathway: O-acetyl-L-homoserine from L-homoserine
Step 1 of 1: homoserine O-acetyltransferase (EC 2.3.1.31). Genes: metAA (I568_00815, S0KVK4)
  L-homoserine + acetyl-CoA = O-acetyl-L-homoserine + CoA [RHEA:13701]

Pathway: L-methionine biosynthesis via de novo pathway (amino-acid biosynthesis) in Enterococcus columbae DSM 7374 = ATCC 51263.
